L-phenylalanine biosynthesis in Chitinibacter fontanus

Class: Amino-acid biosynthesis. Proteins placed by automatic annotation (unreviewed entries).

Sub-pathway: phenylpyruvate from prephenate
Step 1 of 1: prephenate dehydratase (EC 4.2.1.51); chorismate mutase (EC 5.4.99.5). Genes: pheA (HZU75_14905, A0A7D5ZGJ4)
  prephenate + H(+) = 3-phenylpyruvate + CO2 + H2O [RHEA:21648]
  chorismate = prephenate [RHEA:13897]
